Triacylglycerol biosynthesis in Lineolata rhizophorae

Class: Glycerolipid metabolism. Proteins placed by automatic annotation (unreviewed entries).

Member: diacylglycerol O-acyltransferase (EC 2.3.1.20). Genes: BDY21DRAFT_304574 (A0A6A6NYH5)
  an acyl-CoA + a 1,2-diacyl-sn-glycerol = a triacyl-sn-glycerol + CoA [RHEA:10868]
